(S)-3-hydroxy-3-methylglutaryl-CoA degradation in Plenodomus lingam JN3

Class: Metabolic intermediate metabolism. Proteins placed by automatic annotation (unreviewed entries).

Sub-pathway: acetoacetate from (S)-3-hydroxy-3-methylglutaryl-CoA
Step 1 of 1: hydroxymethylglutaryl-CoA lyase (EC 4.1.3.4). Genes: LEMA_P044420.1 (E4ZQ06)
  (3S)-3-hydroxy-3-methylglutaryl-CoA = acetoacetate + acetyl-CoA [RHEA:24404]
